Regulon: SapurV1A.0078s0260 targets
Species: Salix purpurea
Database: PlantRegMap
Method: promoter scan with the factor's binding motif, no further support

Genes with the motif in their promoter (273):
SapurV1A.0921s0120, SapurV1A.0692s0030, SapurV1A.0702s0120, SapurV1A.0011s0560, SapurV1A.1756s0030, SapurV1A.0202s0290, SapurV1A.0013s0490, SapurV1A.1847s0020, SapurV1A.1385s0020, SapurV1A.0338s0300, SapurV1A.0015s0600, SapurV1A.0069s0440, SapurV1A.1100s0110, SapurV1A.0289s0120, SapurV1A.3641s0020, SapurV1A.0029s0690, SapurV1A.0608s0110, SapurV1A.0003s0150, SapurV1A.0087s0200, SapurV1A.0011s0150, SapurV1A.0085s0460, SapurV1A.0960s0060, SapurV1A.0735s0070, SapurV1A.0034s0450, SapurV1A.0121s0010,
SapurV1A.3435s0020, SapurV1A.1264s0060, SapurV1A.0013s0540, SapurV1A.0862s0140, SapurV1A.0908s0010, SapurV1A.0832s0050, SapurV1A.0329s0060, SapurV1A.0151s0190, SapurV1A.0021s0560, SapurV1A.0010s1060, SapurV1A.0147s0180, SapurV1A.0027s0480, SapurV1A.0282s0140, SapurV1A.0069s0270, SapurV1A.0186s0600, SapurV1A.1798s0040, SapurV1A.1241s0010, SapurV1A.0574s0160, SapurV1A.0974s0100, SapurV1A.2420s0030, SapurV1A.0075s0120, SapurV1A.0097s0110, SapurV1A.0790s0120, SapurV1A.2664s0040, SapurV1A.1694s0040,
SapurV1A.0707s0130, SapurV1A.0622s0120, SapurV1A.0937s0040, SapurV1A.3155s0030, SapurV1A.0302s0230, SapurV1A.0173s0260, SapurV1A.1178s0060, SapurV1A.0372s0030, SapurV1A.0861s0010, SapurV1A.0279s0170, SapurV1A.0769s0060, SapurV1A.0057s0260, SapurV1A.2926s0010, SapurV1A.0024s0880, SapurV1A.0700s0020, SapurV1A.0442s0140, SapurV1A.0258s0060, SapurV1A.0045s0260, SapurV1A.4603s0010, SapurV1A.0867s0130, SapurV1A.0092s0160, SapurV1A.0035s0330, SapurV1A.0034s0850, SapurV1A.0190s0310, SapurV1A.0379s0260,
SapurV1A.0656s0130, SapurV1A.0140s0340, SapurV1A.5793s0010, SapurV1A.1648s0050, SapurV1A.2063s0020, SapurV1A.0139s0260, SapurV1A.1237s0120, SapurV1A.0035s0490, SapurV1A.5012s0020, SapurV1A.0007s1060, SapurV1A.1878s0030, SapurV1A.2163s0020, SapurV1A.0484s0120, SapurV1A.0609s0140, SapurV1A.0964s0010, SapurV1A.0184s0080, SapurV1A.0072s0320, SapurV1A.3598s0010, SapurV1A.0661s0050, SapurV1A.0920s0160, SapurV1A.3406s0030, SapurV1A.0552s0040, SapurV1A.0062s0150, SapurV1A.0061s0460, SapurV1A.0430s0200,
SapurV1A.0079s0080, SapurV1A.1438s0060, SapurV1A.0902s0130, SapurV1A.0468s0180, SapurV1A.0520s0090, SapurV1A.0247s0140, SapurV1A.0660s0170, SapurV1A.0013s0530, SapurV1A.0013s1180, SapurV1A.0021s0590, SapurV1A.0352s0010, SapurV1A.0245s0110, SapurV1A.0211s0110, SapurV1A.1238s0020, SapurV1A.0027s0970, SapurV1A.0195s0090, SapurV1A.0511s0260, SapurV1A.1159s0090, SapurV1A.0004s1270, SapurV1A.0123s0050, SapurV1A.0259s0120, SapurV1A.0019s1010, SapurV1A.0216s0260, SapurV1A.0069s0030, SapurV1A.0084s0470,
SapurV1A.5961s0010, SapurV1A.0582s0060, SapurV1A.1023s0040, SapurV1A.0014s0940, SapurV1A.0054s0400, SapurV1A.0110s0260, SapurV1A.0016s0450, SapurV1A.0850s0060, SapurV1A.0421s0100, SapurV1A.3396s0010, SapurV1A.3292s0010, SapurV1A.0137s0180, SapurV1A.0028s0740, SapurV1A.1726s0030, SapurV1A.2296s0020, SapurV1A.1549s0040, SapurV1A.0071s0610, SapurV1A.0644s0080, SapurV1A.0845s0110, SapurV1A.0293s0020, SapurV1A.0214s0430, SapurV1A.0916s0010, SapurV1A.0043s0070, SapurV1A.0311s0210, SapurV1A.0386s0220,
SapurV1A.1427s0060, SapurV1A.0628s0020, SapurV1A.0058s0610, SapurV1A.0008s0540, SapurV1A.0021s0570, SapurV1A.0132s0070, SapurV1A.0025s0170, SapurV1A.0644s0120, SapurV1A.1690s0010, SapurV1A.1394s0040, SapurV1A.0441s0010, SapurV1A.0424s0030, SapurV1A.0385s0090, SapurV1A.1130s0080, SapurV1A.0947s0010, SapurV1A.0843s0170, SapurV1A.0539s0100, SapurV1A.1196s0010, SapurV1A.0364s0220, SapurV1A.1000s0040, SapurV1A.4029s0010, SapurV1A.0326s0450, SapurV1A.0216s0340, SapurV1A.0266s0330, SapurV1A.1030s0010,
SapurV1A.1459s0040, SapurV1A.0092s0060, SapurV1A.0155s0180, SapurV1A.0328s0060, SapurV1A.0943s0070, SapurV1A.0052s0350, SapurV1A.2301s0020, SapurV1A.0539s0220, SapurV1A.0147s0210, SapurV1A.0166s0250, SapurV1A.1626s0020, SapurV1A.0126s0170, SapurV1A.1120s0020, SapurV1A.0477s0080, SapurV1A.0038s0060, SapurV1A.0077s0550, SapurV1A.0201s0030, SapurV1A.0442s0080, SapurV1A.0280s0070, SapurV1A.0359s0150, SapurV1A.0168s0470, SapurV1A.0150s0360, SapurV1A.0221s0070, SapurV1A.0135s0210, SapurV1A.0009s0070,
SapurV1A.0033s0140, SapurV1A.0026s0030, SapurV1A.0052s0510, SapurV1A.2976s0010, SapurV1A.0074s0220, SapurV1A.4441s0010, SapurV1A.0004s0630, SapurV1A.0098s0100, SapurV1A.0107s0030, SapurV1A.0235s0210, SapurV1A.2151s0010, SapurV1A.1274s0040, SapurV1A.0150s0280, SapurV1A.0542s0110, SapurV1A.0239s0300, SapurV1A.0392s0010, SapurV1A.1083s0090, SapurV1A.0535s0130, SapurV1A.0840s0010, SapurV1A.0119s0280, SapurV1A.0198s0180, SapurV1A.0444s0090, SapurV1A.0007s1240, SapurV1A.0178s0050, SapurV1A.0027s0520,
SapurV1A.0310s0080, SapurV1A.1486s0070, SapurV1A.1040s0010, SapurV1A.2697s0030, SapurV1A.0089s0530, SapurV1A.0523s0210, SapurV1A.1026s0090, SapurV1A.0006s1000, SapurV1A.0002s0750, SapurV1A.0088s0110, SapurV1A.0338s0120, SapurV1A.2882s0020, SapurV1A.0196s0090, SapurV1A.0098s0490, SapurV1A.0045s0550, SapurV1A.0004s0420, SapurV1A.0107s0210, SapurV1A.3339s0010, SapurV1A.0154s0130, SapurV1A.1560s0010, SapurV1A.0529s0100, SapurV1A.0635s0100, SapurV1A.0591s0080, SapurV1A.0823s0220, SapurV1A.0021s0820,
SapurV1A.0543s0110, SapurV1A.0542s0090, SapurV1A.0104s0120, SapurV1A.3088s0010, SapurV1A.0467s0070, SapurV1A.0010s1150, SapurV1A.0061s0160, SapurV1A.0794s0090, SapurV1A.0257s0060, SapurV1A.0623s0130, SapurV1A.0002s0880, SapurV1A.0048s0190, SapurV1A.1020s0070, SapurV1A.0125s0630, SapurV1A.0035s0540, SapurV1A.1614s0010, SapurV1A.0428s0050, SapurV1A.0150s0290, SapurV1A.0016s0400, SapurV1A.0312s0160, SapurV1A.4007s0020, SapurV1A.0190s0320, SapurV1A.0195s0350
